Organism: Rattus norvegicus (translated from human by orthology)

Regulation collected from pathway and interaction resources:
A0A0G2JSI8 regulates transcription of [this gene product] [HTRIdb; PMID 20610535]
Binding partners, no direction known: A0A8I6ASC5 [HINT, HuRI, IntAct; PMID 25170085, 27594683, 33961781, 28514442, 32296183]; A6HJD2 [HPRD, Lit-BM-17; PMID 15107825]; Fmr1 [HINT, HPRD, Lit-BM-17; PMID 10556305, 12837692]; Nop58 [HINT, IntAct; PMID 17636026, 35271311]; Snu13 [BioGRID, HINT; PMID 24234454, 17636026, 27594683]

Target: Nufip1
Identifier: Q641W3
Protein name: FMR1-interacting protein NUFIP1